Glycine biosynthesis in Epilithonimonas lactis

Class: Amino-acid biosynthesis. Proteins placed by automatic annotation (unreviewed entries).

Sub-pathway: glycine from L-serine
Step 1 of 1: glycine hydroxymethyltransferase (EC 2.1.2.1). Genes: glyA (IO89_01220, A0A085BL97)
  (6R)-5,10-methylene-5,6,7,8-tetrahydrofolate + glycine + H2O = (6S)-5,6,7,8-tetrahydrofolate + L-serine [RHEA:15481]
